Glycosphingolipid biosynthesis - ganglio series - Candidozyma auris
KEGG pathway caur00604
Organism: Candidozyma auris (Eukaryotes > Fungi > Ascomycetes > Pichiomycetes)
The steps and any description are KEGG's general ones. This genome's genes are matched to them by orthology.
Class: Metabolism > Glycan biosynthesis and metabolism

## Genes
CJI96_0003997: hypothetical_protein [K03372; EC 2.3.1.-]
